33007.25 (emmamglass/ProbioticsAndWomensHealth): Starch and sucrose metabolism
Organism: Winkia neuii
12 reactions and 17 genes.
The model file names no subsystems; reactions are grouped by the subsystem or pathway that their identifiers have in BiGG, VMH, KEGG or MetaCyc, so a group may be only a fragment of its pathway.
Gene identifiers with a prefix, such as deo:CAY53_10930, appear to be sequence matches in KEGG and can belong to other species.

- UDPglucuronate ⇌ UDPgalacturonate in the cytosol. UDP glucuronic epimerase (EC 5.1.3.6), encoded by deo:CAY53_10930.
- Maltose + H2O ⇌ 2 ALPHA-D-GLUCOSE in the cytosol. maltose glucohydrolase (EC 3.2.1.20), encoded by ane:AN27039_2097 or ard:AXF14_01000 or acq:AM609_07580 or fgi:OP10G_1507.
- H2O + Sucrose ⇌ FRUCTOSE + ALPHA-D-GLUCOSE in the cytosol. R06088 (EC 3.2.1.20, 3.2.1.26, 3.2.1.48), encoded by ane:AN27039_2097 or psni:NIBR502771_10105 or kpj:N559_3834 or ard:AXF14_01000 or acq:AM609_07580 or fgi:OP10G_1507.
- ATP + FRUCTOSE ⇌ ADP + H+ + 6-O-phosphonato-beta-D-fructofuranose in the cytosol. Hexokinase (EC 2.7.1.1, 2.7.1.4), encoded by actt:DDD63_08520.
- D-Glucoside + H2O ⇌ ROH + D-Glucose in the cytosol. D-Glucoside glucohydrolase (EC 3.2.1.21), encoded by noa:BKM31_32915 or now:GBF35_11770 or actz:CWT12_01395.
- CELB + H2O ⇌ 2 beta-D-Glucose in the cytosol. Cellobiose Glucohydrolase (EC 3.2.1.21), encoded by noa:BKM31_32915 or now:GBF35_11770 or actz:CWT12_01395.
- 6-Phosphosucrose + H2O ⇌ D-glucose-6-phosphate + D-Fructose in the cytosol. Beta-Fructofuranosidase (EC 3.2.1.26), encoded by psni:NIBR502771_10105 or kpj:N559_3834.
- Phosphate + Sucrose ⇌ D-Fructose + Glucose-1-phosphate in the cytosol. Sucrose:Phosphate Alpha-D-Glucosyltransferase (EC 2.4.1.7), encoded by celh:GXP71_05975.
- ATP + Glucose-1-phosphate → ADPglucose + PPi in the cytosol. Adenosine Diphosphate Glucose Pyrophosphorylase (EC 2.7.7.27), encoded by soo:FBF35_05875.
- Amylose + Glucose-1-phosphate ⇌ Starch + Phosphate in the cytosol. 1,4-alpha-D-Glucan:orthophosphate alpha-D-glucosyltransferase (EC 2.4.1.1), encoded by cez:CBP52_02315 or clw:CLAC_04710.
- ATP + Maltose ⇌ 4-O-alpha-D-glucopyranosyl-1-O-phosphonato-alpha-D-glucopyranose + ADP + H+ in the cytosol. ATP:alpha-maltose 1-phosphotransferase (EC 2.7.1.175), encoded by xya:ET471_00585.
- Maltose ⇌ TRHL in the cytosol. Maltose alpha-D-glucosylmutase (EC 5.4.99.16), encoded by gez:FE251_12090.